Organism: Anthoceros agrestis
Source: MapMan bin assignment (PLAZA 5.0)

Genes assigned to this bin (1):
- AagrBONN_evm.TU.Sc2ySwM_344.4680

MapMan bin: Protein biosynthesis > ribosome biogenesis > rRNA biosynthesis > ITS2 rRNA removal > rRNA processing factor (APUM24)
Identifier: 17.1.1.9.3
Parent bin: Protein biosynthesis > ribosome biogenesis > rRNA biosynthesis > ITS2 rRNA removal
